Glutathione metabolism - Conchiformibius kuhniae
KEGG pathway ckh00480
Organism: Conchiformibius kuhniae (Prokaryotes > Bacteria > Betaproteobacteria > Conchiformibius)
Derived from the reference map by orthology, which does not show that the pathway is active here.
Class: Metabolism > Metabolism of other amino acids

Reactions:
- gamma-L-Glutamyl-L-cysteine => Glutathione. ATP + gamma-L-Glutamyl-L-cysteine + Glycine <=> ADP + Orthophosphate + Glutathione (R00497, EC 6.3.2.3). Catalysed by glutathione synthase: gshB (LVJ77_05125).
- 5-Oxoproline => L-Glutamate. ATP + 5-Oxoproline + 2 H2O <=> ADP + Orthophosphate + L-Glutamate (R00251, EC 3.5.2.9). Catalysed by 5-oxoprolinase (ATP-hydrolysing) subunit A: pxpA (LVJ77_01595); 5-oxoprolinase (ATP-hydrolysing) subunit B: pxpB (LVJ77_01610).
- Glutathione => Glutathione disulfide. Hydrogen peroxide + 2 Glutathione <=> Glutathione disulfide + 2 H2O (R00274, EC 1.11.1.9). Catalysed by glutathione peroxidase: LVJ77_05490.
- Cys-Gly => Glycine + L-Cysteine. Cys-Gly + H2O <=> L-Cysteine + Glycine (R00899, EC 3.4.11.1). Catalysed by leucyl aminopeptidase: LVJ77_05525.
- RX + Glutathione => R-S-Glutathione. RX + Glutathione <=> Halide + R-S-Glutathione (R03522, EC 2.5.1.18). Catalysed by glutathione S-transferase: LVJ77_10115.
- R-S-Cysteinylglycine => S-Substituted L-cysteine + Glycine. R-S-Cysteinylglycine + H2O <=> S-Substituted L-cysteine + Glycine (R04951, EC 3.4.11.1). Catalysed by leucyl aminopeptidase: LVJ77_05525.
- NADP+ => NADPH. 6-Phospho-D-gluconate + NADP+ <=> D-Ribulose 5-phosphate + CO2 + NADPH + H+ (R01528, EC 1.1.1.44). Catalysed by 6-phosphogluconate dehydrogenase: gnd (LVJ77_03460).
- NADP+ => NADPH. beta-D-Glucose 6-phosphate + NADP+ <=> D-Glucono-1,5-lactone 6-phosphate + NADPH + H+ (R02736, EC 1.1.1.363, 1.1.1.49). Catalysed by glucose-6-phosphate 1-dehydrogenase: zwf (LVJ77_09620).
- Putrescine => Spermidine. S-Adenosylmethioninamine + Putrescine <=> 5'-Methylthioadenosine + Spermidine (R01920, EC 2.5.1.16). Catalysed by spermidine synthase: LVJ77_05665, LVJ77_11250.
- Cadaverine => Aminopropylcadaverine. S-Adenosylmethioninamine + Cadaverine <=> 5'-Methylthioadenosine + Aminopropylcadaverine (R08359, EC 2.5.1.16). Catalysed by spermidine synthase: LVJ77_05665, LVJ77_11250.

Modules complete in this genome:
- Glutathione biosynthesis, glutamate => glutathione (M00118)
